Organism: Lolium perenne
Source: MapMan bin assignment (PLAZA 5.0)

Genes assigned to this bin (2):
- V3.Lp_chr3_0G22486
- V3.Lp_chr6_0G17060

MapMan bin: Multi-process regulation > Programmed Cell Death (PCD) system > CPR5-CKI signalling pathway > regulatory nucleoporin (CPR5)
Identifier: 27.2.9.1
Parent bin: Multi-process regulation > Programmed Cell Death (PCD) system > CPR5-CKI signalling pathway
